Purine synthesis in Corynebacterium glucuronolyticum ATCC 51866
Subsystem of AGORA2 Corynebacterium glucuronolyticum ATCC 51866, a genome-scale metabolic model of Corynebacterium glucuronolyticum ATCC 51866, version 2.01. It holds 12 reactions and 13 genes.

reaction | equation | compartment | EC | gene rule | PMID
adenylsuccinate lyase | N6-(1,2-Dicarboxyethyl)-AMP ⇌ AMP + Fumarate | cytosol | 4.3.2.2 | (HMPREF0293_RS03140 or WP_005393736.1) or (WP_005393736.1 or HMPREF0293_RS03140) | -
adenylosuccinate lyase | (S)-2-[5-Amino-1-(5-phospho-D-ribosyl)imidazole-4-carboxamido]succinate ⇌ 5-Amino-1-(5-Phospho-D-ribosyl)imidazole-4-carboxamide + Fumarate | cytosol | 4.3.2.2 | (WP_005393736.1 or HMPREF0293_RS03140) or (WP_005393736.1 or HMPREF0293_RS03140) | -
Phosphoribosylaminoimidazolecarboxamide Formyltransferase | 10-Formyltetrahydrofolate + 5-Amino-1-(5-Phospho-D-ribosyl)imidazole-4-carboxamide ⇌ 5-Formamido-1-(5-phospho-D-ribosyl)imidazole-4-carboxamide + 5,6,7,8-Tetrahydrofolate | cytosol | 2.1.2.3 | 548478.3.2096_12.peg | -
IMP Cyclohydrolase | H2O + IMP ⇌ 5-Formamido-1-(5-phospho-D-ribosyl)imidazole-4-carboxamide | cytosol | 2.1.2.3, 3.5.4.10 | 548478.3.2096_12.peg | -
Glutamine Phosphoribosyldiphosphate Amidotransferase | L-glutamine + H2O + 5-Phospho-alpha-D-ribose 1-diphosphate → L-glutamate + Diphosphate + 5-Phospho-beta-D-ribosylamine | cytosol | 2.4.2.14 | 548478.3.652.peg | -
phosphoribosylglycinamide synthetase | ATP + Glycine + 5-Phospho-beta-D-ribosylamine → ADP + N1-(5-Phospho-D-ribosyl)glycinamide + H+ + phosphate | cytosol | 6.3.4.13 | 548478.3.627.peg | -
phosphoribosylglycinamide formyltransferase, irreversible | 10-Formyltetrahydrofolate + N1-(5-Phospho-D-ribosyl)glycinamide → N2-Formyl-N1-(5-phospho-D-ribosyl)glycinamide + H+ + 5,6,7,8-Tetrahydrofolate | cytosol | 2.1.2.2 | 548478.3.2095_3.peg or 548478.3.490_4.peg | -
Phosphoribosylformylglycinamidine Synthase | ATP + N2-Formyl-N1-(5-phospho-D-ribosyl)glycinamide + L-glutamine + H2O → ADP + 2-(Formamido)-N1-(5-phospho-D-ribosyl)acetamidine + L-glutamate + H+ + phosphate | cytosol | 6.3.5.3 | 548478.3.2325_5_6.peg or 548478.3.2325_5_6.peg | -
phosphoribosylaminoimidazole synthase | ATP + 2-(Formamido)-N1-(5-phospho-D-ribosyl)acetamidine → ADP + 5-amino-1-(5-phospho-D-ribosyl)imidazole + 2 H+ + phosphate | cytosol | 6.3.3.1 | 548478.3.653_8.peg | -
Phosphoribosylaminoimidazole carboxylase | 5-amino-1-(5-phospho-D-ribosyl)imidazole + ATP + Bicarbonate → 5-amino-1-(5-phospho-D-ribosyl)imidazole-4-carboxylate + ADP + H+ + phosphate | cytosol | 4.1.1.21 | 548478.3.1567_9.peg or 548478.3.1568_22.peg | -
phosphoribosylaminoimidazolesuccinocarboxamide synthase | 5-amino-1-(5-phospho-D-ribosyl)imidazole-4-carboxylate + L-aspartate + ATP → (S)-2-[5-Amino-1-(5-phospho-D-ribosyl)imidazole-4-carboxamido]succinate + ADP + H+ + phosphate | cytosol | 6.3.2.6 | 548478.3.631_10.peg | -
GAR transformylase-T | ATP + Formate + N1-(5-Phospho-D-ribosyl)glycinamide → ADP + N2-Formyl-N1-(5-phospho-D-ribosyl)glycinamide + H+ + phosphate | cytosol | 2.1.2.- | HMPREF0293_RS02450 | -